KDO(2)-lipid A biosynthesis in Moraxella cuniculi DSM 21768

Class: Glycolipid biosynthesis. Proteins placed by automatic annotation (unreviewed entries).

Other members. Genes: acpP (SAMN02745664_11275, A0A1N7FFI2)
